Regulon: Aqcoe7G145000 targets
Species: Aquilegia coerulea
Database: PlantRegMap
Method: promoter scan with the factor's binding motif, no further support

Genes with the motif in their promoter (564):
Aqcoe0009s0022, Aqcoe0017s0001, Aqcoe0082s0001, Aqcoe1054s0001, Aqcoe1586s0001, Aqcoe1G003400, Aqcoe1G003900, Aqcoe1G008000, Aqcoe1G008200, Aqcoe1G008300, Aqcoe1G008400, Aqcoe1G010600, Aqcoe1G011200, Aqcoe1G025200, Aqcoe1G025300, Aqcoe1G026600, Aqcoe1G026700, Aqcoe1G034200, Aqcoe1G035600, Aqcoe1G035700, Aqcoe1G052500, Aqcoe1G064200, Aqcoe1G069100, Aqcoe1G077400, Aqcoe1G077500,
Aqcoe1G077900, Aqcoe1G080200, Aqcoe1G089500, Aqcoe1G089600, Aqcoe1G093800, Aqcoe1G107300, Aqcoe1G108200, Aqcoe1G109800, Aqcoe1G110800, Aqcoe1G120400, Aqcoe1G121400, Aqcoe1G123000, Aqcoe1G129700, Aqcoe1G131400, Aqcoe1G144300, Aqcoe1G149500, Aqcoe1G152600, Aqcoe1G152700, Aqcoe1G159100, Aqcoe1G159600, Aqcoe1G159700, Aqcoe1G163500, Aqcoe1G167200, Aqcoe1G170800, Aqcoe1G172000,
Aqcoe1G177700, Aqcoe1G186600, Aqcoe1G195200, Aqcoe1G198400, Aqcoe1G199400, Aqcoe1G201300, Aqcoe1G207800, Aqcoe1G207900, Aqcoe1G208400, Aqcoe1G210500, Aqcoe1G211100, Aqcoe1G211200, Aqcoe1G216400, Aqcoe1G221800, Aqcoe1G237800, Aqcoe1G238900, Aqcoe1G244300, Aqcoe1G250200, Aqcoe1G250700, Aqcoe1G259400, Aqcoe1G261100, Aqcoe1G268700, Aqcoe1G269100, Aqcoe1G270700, Aqcoe1G275400,
Aqcoe1G276900, Aqcoe1G278400, Aqcoe1G287900, Aqcoe1G291300, Aqcoe1G299600, Aqcoe1G304200, Aqcoe1G304300, Aqcoe1G308900, Aqcoe1G309000, Aqcoe1G329100, Aqcoe1G339100, Aqcoe1G339400, Aqcoe1G341200, Aqcoe1G361800, Aqcoe1G371800, Aqcoe1G377000, Aqcoe1G380300, Aqcoe1G390600, Aqcoe1G393400, Aqcoe1G397100, Aqcoe1G397200, Aqcoe1G400400, Aqcoe1G400500, Aqcoe1G400600, Aqcoe1G407400,
Aqcoe1G414600, Aqcoe1G418600, Aqcoe1G424500, Aqcoe1G427200, Aqcoe1G428900, Aqcoe1G430300, Aqcoe1G430400, Aqcoe1G431300, Aqcoe1G443100, Aqcoe1G444000, Aqcoe1G447300, Aqcoe1G448700, Aqcoe1G458800, Aqcoe1G461000, Aqcoe1G465100, Aqcoe1G476100, Aqcoe1G476600, Aqcoe1G486200, Aqcoe1G490400, Aqcoe1G490500, Aqcoe2G003100, Aqcoe2G009400, Aqcoe2G016500, Aqcoe2G020400, Aqcoe2G027600,
Aqcoe2G033600, Aqcoe2G043300, Aqcoe2G062800, Aqcoe2G080000, Aqcoe2G085200, Aqcoe2G093600, Aqcoe2G109000, Aqcoe2G109300, Aqcoe2G114900, Aqcoe2G118300, Aqcoe2G127500, Aqcoe2G134800, Aqcoe2G152300, Aqcoe2G152900, Aqcoe2G154400, Aqcoe2G155900, Aqcoe2G165700, Aqcoe2G166800, Aqcoe2G169500, Aqcoe2G172600, Aqcoe2G174800, Aqcoe2G176800, Aqcoe2G177000, Aqcoe2G182900, Aqcoe2G186100,
Aqcoe2G187100, Aqcoe2G196700, Aqcoe2G217300, Aqcoe2G218000, Aqcoe2G218600, Aqcoe2G219300, Aqcoe2G219400, Aqcoe2G223700, Aqcoe2G224200, Aqcoe2G227700, Aqcoe2G235200, Aqcoe2G237800, Aqcoe2G239500, Aqcoe2G242000, Aqcoe2G252500, Aqcoe2G254000, Aqcoe2G266600, Aqcoe2G267900, Aqcoe2G271900, Aqcoe2G274300, Aqcoe2G277400, Aqcoe2G283400, Aqcoe2G285900, Aqcoe2G302000, Aqcoe2G302100,
Aqcoe2G324200, Aqcoe2G326300, Aqcoe2G336800, Aqcoe2G347500, Aqcoe2G361100, Aqcoe2G375700, Aqcoe2G382700, Aqcoe2G386400, Aqcoe2G396200, Aqcoe2G418800, Aqcoe2G422800, Aqcoe2G433200, Aqcoe3G000700, Aqcoe3G002500, Aqcoe3G004200, Aqcoe3G022300, Aqcoe3G024800, Aqcoe3G025200, Aqcoe3G034100, Aqcoe3G036300, Aqcoe3G040300, Aqcoe3G040400, Aqcoe3G041800, Aqcoe3G042500, Aqcoe3G049500,
Aqcoe3G051600, Aqcoe3G059200, Aqcoe3G062600, Aqcoe3G062700, Aqcoe3G087300, Aqcoe3G089700, Aqcoe3G091500, Aqcoe3G093300, Aqcoe3G097800, Aqcoe3G104800, Aqcoe3G122600, Aqcoe3G126500, Aqcoe3G127800, Aqcoe3G131500, Aqcoe3G156800, Aqcoe3G156900, Aqcoe3G164700, Aqcoe3G168500, Aqcoe3G172900, Aqcoe3G178400, Aqcoe3G190700, Aqcoe3G213900, Aqcoe3G214700, Aqcoe3G230700, Aqcoe3G233100,
Aqcoe3G238200, Aqcoe3G252800, Aqcoe3G257600, Aqcoe3G259400, Aqcoe3G264300, Aqcoe3G276000, Aqcoe3G276800, Aqcoe3G289100, Aqcoe3G296900, Aqcoe3G297400, Aqcoe3G297500, Aqcoe3G302800, Aqcoe3G317200, Aqcoe3G321000, Aqcoe3G322700, Aqcoe3G327300, Aqcoe3G332900, Aqcoe3G335300, Aqcoe3G337200, Aqcoe3G352300, Aqcoe3G355200, Aqcoe3G359400, Aqcoe3G368100, Aqcoe3G368200, Aqcoe3G378000,
Aqcoe3G397200, Aqcoe3G404400, Aqcoe3G404600, Aqcoe3G411000, Aqcoe3G418900, Aqcoe3G419600, Aqcoe3G421400, Aqcoe3G432500, Aqcoe3G442100, Aqcoe3G444700, Aqcoe4G018800, Aqcoe4G022000, Aqcoe4G031600, Aqcoe4G031900, Aqcoe4G032300, Aqcoe4G054800, Aqcoe4G076900, Aqcoe4G079100, Aqcoe4G080500, Aqcoe4G085100, Aqcoe4G085400, Aqcoe4G090400, Aqcoe4G091200, Aqcoe4G095500, Aqcoe4G095600,
Aqcoe4G107600, Aqcoe4G112800, Aqcoe4G123700, Aqcoe4G132000, Aqcoe4G134000, Aqcoe4G144800, Aqcoe4G147500, Aqcoe4G148600, Aqcoe4G156800, Aqcoe4G175900, Aqcoe4G184400, Aqcoe4G200200, Aqcoe4G207200, Aqcoe4G212300, Aqcoe4G213400, Aqcoe4G213700, Aqcoe4G214100, Aqcoe4G219000, Aqcoe4G220100, Aqcoe4G221300, Aqcoe4G230600, Aqcoe4G233800, Aqcoe4G243200, Aqcoe4G249800, Aqcoe4G250000,
Aqcoe4G262900, Aqcoe4G264600, Aqcoe4G265800, Aqcoe4G269800, Aqcoe4G273300, Aqcoe4G276700, Aqcoe4G281400, Aqcoe4G285900, Aqcoe4G293700, Aqcoe4G296600, Aqcoe4G305400, Aqcoe4G310800, Aqcoe5G004700, Aqcoe5G008900, Aqcoe5G018600, Aqcoe5G019400, Aqcoe5G025700, Aqcoe5G027200, Aqcoe5G029900, Aqcoe5G030400, Aqcoe5G034500, Aqcoe5G036500, Aqcoe5G039100, Aqcoe5G040800, Aqcoe5G042100,
Aqcoe5G056000, Aqcoe5G061400, Aqcoe5G068000, Aqcoe5G068100, Aqcoe5G069000, Aqcoe5G079100, Aqcoe5G079500, Aqcoe5G080300, Aqcoe5G084700, Aqcoe5G084800, Aqcoe5G089000, Aqcoe5G089100, Aqcoe5G095900, Aqcoe5G100000, Aqcoe5G100900, Aqcoe5G113300, Aqcoe5G122800, Aqcoe5G127800, Aqcoe5G147600, Aqcoe5G152700, Aqcoe5G164600, Aqcoe5G164900, Aqcoe5G174000, Aqcoe5G174200, Aqcoe5G174600,
Aqcoe5G174700, Aqcoe5G175200, Aqcoe5G175800, Aqcoe5G176800, Aqcoe5G179300, Aqcoe5G181900, Aqcoe5G184800, Aqcoe5G185600, Aqcoe5G193700, Aqcoe5G196300, Aqcoe5G199400, Aqcoe5G202300, Aqcoe5G206200, Aqcoe5G211200, Aqcoe5G211300, Aqcoe5G211800, Aqcoe5G212700, Aqcoe5G221600, Aqcoe5G221900, Aqcoe5G222000, Aqcoe5G226200, Aqcoe5G238300, Aqcoe5G242600, Aqcoe5G264100, Aqcoe5G271200,
Aqcoe5G273900, Aqcoe5G278000, Aqcoe5G287800, Aqcoe5G314100, Aqcoe5G319600, Aqcoe5G322700, Aqcoe5G326300, Aqcoe5G332900, Aqcoe5G341500, Aqcoe5G348100, Aqcoe5G356300, Aqcoe5G356600, Aqcoe5G357000, Aqcoe5G364500, Aqcoe5G366000, Aqcoe5G368500, Aqcoe5G368800, Aqcoe5G373400, Aqcoe5G379200, Aqcoe5G386700, Aqcoe5G389000, Aqcoe5G389700, Aqcoe5G389800, Aqcoe5G400700, Aqcoe5G402500,
Aqcoe5G414900, Aqcoe5G417600, Aqcoe5G430800, Aqcoe5G433400, Aqcoe5G438600, Aqcoe5G441700, Aqcoe5G443200, Aqcoe5G451900, Aqcoe5G452500, Aqcoe5G452700, Aqcoe5G454800, Aqcoe5G464400, Aqcoe6G000400, Aqcoe6G002900, Aqcoe6G003400, Aqcoe6G003700, Aqcoe6G011400, Aqcoe6G015900, Aqcoe6G016600, Aqcoe6G016700, Aqcoe6G023300, Aqcoe6G024700, Aqcoe6G028200, Aqcoe6G028300, Aqcoe6G029100,
Aqcoe6G039400, Aqcoe6G039500, Aqcoe6G045500, Aqcoe6G047300, Aqcoe6G048400, Aqcoe6G062100, Aqcoe6G064000, Aqcoe6G068400, Aqcoe6G068500, Aqcoe6G069600, Aqcoe6G070000, Aqcoe6G070200, Aqcoe6G072000, Aqcoe6G072300, Aqcoe6G075200, Aqcoe6G079900, Aqcoe6G080500, Aqcoe6G087600, Aqcoe6G089600, Aqcoe6G094000, Aqcoe6G104800, Aqcoe6G112200, Aqcoe6G116100, Aqcoe6G117200, Aqcoe6G118000,
Aqcoe6G122500, Aqcoe6G129800, Aqcoe6G132800, Aqcoe6G136200, Aqcoe6G137000, Aqcoe6G139700, Aqcoe6G139800, Aqcoe6G142100, Aqcoe6G142800, Aqcoe6G144900, Aqcoe6G156000, Aqcoe6G156700, Aqcoe6G162000, Aqcoe6G181000, Aqcoe6G192900, Aqcoe6G195100, Aqcoe6G195500, Aqcoe6G196300, Aqcoe6G201700, Aqcoe6G201800, Aqcoe6G202200, Aqcoe6G220400, Aqcoe6G220700, Aqcoe6G222700, Aqcoe6G241200,
Aqcoe6G241300, Aqcoe6G256900, Aqcoe6G257000, Aqcoe6G262600, Aqcoe6G272600, Aqcoe6G278800, Aqcoe6G279900, Aqcoe6G283900, Aqcoe6G298700, Aqcoe6G307400, Aqcoe6G317300, Aqcoe6G320200, Aqcoe6G322800, Aqcoe6G324300, Aqcoe7G003300, Aqcoe7G011700, Aqcoe7G011800, Aqcoe7G014400, Aqcoe7G017000, Aqcoe7G017900, Aqcoe7G023100, Aqcoe7G024500, Aqcoe7G034000, Aqcoe7G035800, Aqcoe7G037500,
Aqcoe7G042500, Aqcoe7G045100, Aqcoe7G055100, Aqcoe7G070000, Aqcoe7G070100, Aqcoe7G075600, Aqcoe7G078500, Aqcoe7G097700, Aqcoe7G100000, Aqcoe7G111600, Aqcoe7G117300, Aqcoe7G124400, Aqcoe7G124500, Aqcoe7G129400, Aqcoe7G136200, Aqcoe7G149300, Aqcoe7G155600, Aqcoe7G163700, Aqcoe7G177000, Aqcoe7G194700, Aqcoe7G196500, Aqcoe7G206400, Aqcoe7G206900, Aqcoe7G225000, Aqcoe7G228300,
Aqcoe7G239400, Aqcoe7G247300, Aqcoe7G250700, Aqcoe7G256800, Aqcoe7G263000, Aqcoe7G263600, Aqcoe7G268800, Aqcoe7G286000, Aqcoe7G289400, Aqcoe7G295700, Aqcoe7G302900, Aqcoe7G332900, Aqcoe7G334400, Aqcoe7G343200, Aqcoe7G343600, Aqcoe7G343900, Aqcoe7G346900, Aqcoe7G350700, Aqcoe7G355200, Aqcoe7G357000, Aqcoe7G358200, Aqcoe7G361900, Aqcoe7G375300, Aqcoe7G375800, Aqcoe7G391100,
Aqcoe7G395500, Aqcoe7G395600, Aqcoe7G400700, Aqcoe7G402900, Aqcoe7G412300, Aqcoe7G414500, Aqcoe7G422000, Aqcoe7G422100, Aqcoe7G423600, Aqcoe7G425600, Aqcoe7G425700, Aqcoe7G427200, Aqcoe7G432900, Aqcoe7G434200
